EMBL GEMs Lutispora thermophila DSM 19022: Glycine and Serine Metabolism
Organism: Lutispora thermophila DSM 19022
9 reactions and 12 genes.
The model file names no subsystems; reactions are grouped by the subsystem or pathway that their identifiers have in BiGG, VMH, KEGG or MetaCyc, so a group may be only a fragment of its pathway.

1. Glycerate kinase, EC 2.7.1.31
   ATP + (R)-Glycerate → D-Glycerate 2-phosphate + ADP + H+  (cytosol)
   Genes: WP_073025618.1

2. Phosphoglycerate dehydrogenase, EC 1.1.1.95
   3-Phospho-D-glycerate + NAD+ → 3-Phosphohydroxypyruvate + H+ + NADH  (cytosol)
   Genes: WP_073025708.1 or WP_084524342.1

3. Phosphoserine transaminase, EC 2.6.1.52
   3-Phosphohydroxypyruvate + L-Glutamate → 2-Oxoglutarate + O-Phospho-L-serine  (cytosol)
   Genes: WP_073025709.1

4. Phosphoserine phosphatase (L-serine), EC 3.1.3.3
   H2O + O-Phospho-L-serine → Phosphate + L-Serine  (cytosol)

5. Glycine hydroxymethyltransferase, reversible, EC 2.1.2.1
   L-Serine + 5,6,7,8-Tetrahydrofolate ⇌ Glycine + H2O + 5,10-Methylenetetrahydrofolate  (cytosol)
   Genes: WP_073026855.1

6. Glycine C-acetyltransferase, EC 2.3.1.37
   Acetyl-CoA + Glycine ⇌ L-2-Amino-3-oxobutanoate + CoA  (cytosol)
   Genes: WP_073025366.1

7. L-serine deaminase, EC 4.3.1.19
   L-Serine → Ammonium + Pyruvate  (cytosol)
   Genes: WP_073025570.1 or WP_073026004.1 or (WP_073024632.1 and WP_073024633.1)

8. D-serine deaminase, EC 4.3.1.18
   D-Serine → Ammonium + Pyruvate  (cytosol)
   Genes: WP_073025494.1

9. L-threonine dehydrogenase, EC 1.1.1.103
   NAD+ + L-Threonine → L-2-Amino-3-oxobutanoate + H+ + NADH  (cytosol)
   Genes: WP_073024351.1